XMP biosynthesis via de novo pathway in Eudyptes filholi

Class: Purine metabolism. Proteins placed by automatic annotation (unreviewed entries).

Sub-pathway: XMP from IMP
Step 1 of 1: IMP dehydrogenase (EC 1.1.1.205). Genes: IMPDH2 (FQV13_0003969, A0A8K0B8Z5)
  IMP + NAD(+) + H2O = XMP + NADH + H(+) [RHEA:11708]
